# Autophagy - animal - Lonchura striata (white-rumped munia)
KEGG pathway lsr04140
Organism: Lonchura striata (white-rumped munia) (Eukaryotes > Animals > Birds > Passeriformes)
Derived from the reference map by orthology, which does not show that the pathway is active here.
Class: Cellular Processes > Transport and catabolism

## Interactions and regulation (reference wiring, genes placed by orthology)
- The complex of IGF1R + INS activates IRS1/IRS2/IRS4.
- The complex of IGF1R + INS indirectly activates HRAS group (HRAS, KRAS, NRAS, MRAS, RRAS2).
- IRS1/IRS2/IRS4 activates PIK3CD group (PIK3CD, PIK3CA, PIK3CB, PIK3R3, PIK3R1, PIK3R2).
- PIK3CD group activates Phosphatidylinositol-3,4,5-trisphosphate by phosphorylation.
- Phosphatidylinositol-3,4,5-trisphosphate activates PDPK1.
- PDPK1 activates AKT1/AKT3 by phosphorylation.
- AKT1/AKT3 inhibits the complex of TSC2 + TSC1 by phosphorylation.
- The complex of TSC2 + TSC1 inhibits RHEB.
- RHEB activates the complex of RPTOR + DEPTOR/110469021 [DEPTOR] + MTOR + MLST8.
- The complex of RPTOR + DEPTOR/110469021 [DEPTOR] + MTOR + MLST8 activates IGBP1 and RPS6KB1/RPS6KB2.
- The complex of RPTOR + DEPTOR/110469021 [DEPTOR] + MTOR + MLST8 inhibits ULK1/ULK2 and ATG13 by phosphorylation.
- RPS6KB1/RPS6KB2 indirectly inhibits IRS1/IRS2/IRS4.
- IGBP1 activates PPP2CB/PPP2CA.
- PPP2CB/PPP2CA inhibits ULK1/ULK2 by dephosphorylation.
- ULK1/ULK2 activates ATG2B, RB1CC1, ATG13, BECN1, AMBRA1 and SMCR8 by phosphorylation.
- ULK1/ULK2 activates ATG14.
- ULK1/ULK2 binds ATG101.
- ATG13 activates ATG9A/ATG9B, ATG14 and VMP1.
- ATG13 binds RB1CC1 and ATG101.
- RB1CC1 activates ATG16L1.
- VMP1 activates BECN1.
- BECN1 activates NRBF2 and PIK3C3.
- NRBF2 activates PIK3C3.
- PIK3C3 activates 1-Phosphatidyl-D-myo-inositol by phosphorylation.
- ATG14 activates NRBF2.
- ATG14 binds BECN1.
- ATG2B binds WIPI1 group (WIPI1, WIPI2, WDR45B, WDR45).
- WIPI1 group activates ATG16L1.
- AMBRA1 activates BECN1 by phosphorylation.
- AMBRA1 activates TRAF6.
- TRAF6 activates ULK1/ULK2 by ubiquitination.
- HRAS group indirectly activates PDPK1.
- HRAS group activates RAF1.
- RAF1 activates MAP2K1/MAP2K2 by phosphorylation.
- MAP2K1/MAP2K2 activates MAPK1 by phosphorylation.
- MAPK1 activates the complex of TSC2 + TSC1 by phosphorylation.
- PTEN inhibits Phosphatidylinositol-3,4,5-trisphosphate by dephosphorylation.
- DEPTOR/110469021 [DEPTOR] inhibits MTOR.
- The complex of TBK1 + TANK activates SMCR8 by phosphorylation.
- The complex of C9orf72 + WDR41 + SMCR8 activates RAB8A/RAB42/RAB39B.
- RAB8A/RAB42/RAB39B binds GDP.
- RAB8A/RAB42/RAB39B binds GTP.
- RAB8A/RAB42/RAB39B activates SQSTM1.
- RAB1A activates C9orf72.
- C9orf72 binds ULK1/ULK2, ATG13 and RB1CC1.
- HIF1A indirectly activates DDIT4 and BNIP3/110468706 [BNIP3].
- BNIP3/110468706 [BNIP3] inhibits RHEB and the complex of BCL2 + BCL2L1.
- The complex of BCL2 + BCL2L1 inhibits BECN1.
- DDIT4 activates the complex of TSC2 + TSC1.
- PRKCD activates MAPK8/MAPK10/MAPK9.
- MAPK8/MAPK10/MAPK9 inhibits the complex of BCL2 + BCL2L1 by phosphorylation.
- The complex of 110467892 [RRAGA_B] + RRAGD/RRAGC activates the complex of RPTOR + DEPTOR/110469021 [DEPTOR] + MTOR + MLST8.
- MLST8 binds MTOR.
- STK11 activates PRKAA2/PRKAA1 by phosphorylation.
- PRKAA2/PRKAA1 activates the complex of TSC2 + TSC1 by phosphorylation.
- PRKAA2/PRKAA1 inhibits RPTOR by phosphorylation.
- RPTOR binds MTOR.
- CAMKK2 activates PRKAA2/PRKAA1 by phosphorylation.
- MAP3K7 activates PRKAA2/PRKAA1 by phosphorylation.
- PRKACB inhibits PRKAA2/PRKAA1, ULK1/ULK2, ATG13 and GABARAPL2 group (GABARAPL2, GABARAPL1, GABARAP, MAP1LC3C, MAP1LC3B, MAP1LC3A) by phosphorylation.
- ITPR1 inhibits BECN1.
- TP53INP2 activates VMP1 and GABARAPL2 group.
- STX17 activates ATG14.
- SUPT20H activates ATG9A/ATG9B.
- SH3GLB1 activates UVRAG and ATG9A/ATG9B.
- UVRAG indirectly inhibits ATG14.
- UVRAG activates RUBCN and BECN1.
- RUBCN indirectly inhibits PIK3C3.
- ERN1/ERN2 indirectly activates MAPK8/MAPK10/MAPK9.
- EIF2AK3 phosphorylates EIF2S1.
- EIF2AK4 phosphorylates EIF2S1.
- DAPK1 group (DAPK1, DAPK3, DAPK2, 110471576 [DAPK]) activates BECN1 by phosphorylation.
- HMGB1 activates BECN1.
- PIK3R4 activates PIK3C3.
- MTMR3/MTMR4 inhibits 1-Phosphatidyl-1D-myo-inositol 3-phosphate by dephosphorylation.
- 1-Phosphatidyl-1D-myo-inositol 3-phosphate activates WIPI1 group and ZFYVE1.
- MTMR14 inhibits 1-Phosphatidyl-1D-myo-inositol 3-phosphate by dephosphorylation.
- ATG7 activates ATG12 and GABARAPL2 group.
- ATG12 binds ATG5.
- ATG10 activates ATG12.
- ATG16L1 binds the complex of ATG5 + ATG12.
- RAB33B/110468521 [RAB33B] activates ATG16L1.
- The complex of ATG12 + ATG5 + ATG16L1 activates ATG3.
- The complex of ATG12 + ATG5 + ATG16L1 indirectly activates GABARAPL2 group.
- ATG3 activates GABARAPL2 group.
- PRKCQ indirectly activates GABARAPL2 group.
- ATG4C/ATG4B/ATG4A activates GABARAPL2 group.
- CFLAR inhibits ATG3.
- Phosphatidylethanolamine binds GABARAPL2 group.
- GABARAPL2 group binds SQSTM1 group (SQSTM1, NBR1, OPTN, TAX1BP1, WDFY3).
- SQSTM1 group binds UBA52/RPS27A/UBC.
- STX17 binds SNAP29.
- SNAP29 binds VAMP8.
- YKT6 binds SNAP29.
- SNAP29 binds STX7.
- GABARAPL2 group binds EPG5, PLEKHM1, VPS11 group (VPS11, VPS16, VPS18, VPS33A, VPS39, VPS41), BIRC6 and GORASP2/GORASP1.
- EPG5 binds RAB7A/RAB7B.
- GORASP2/GORASP1 binds LAMP1/LAMP2.
- VPS11 group binds RAB7A/RAB7B.
- PLEKHM1 binds RAB7A/RAB7B.

## Genes
- INS (110468670): insulin [K04526]
- IGF1R (110482986): insulin-like growth factor 1 receptor isoform X1 [K05087; EC 2.7.10.1]
- IRS1 (110483660): insulin receptor substrate 1 [K16172]
- IRS2 (110478760): insulin receptor substrate 2 isoform X1 [K07187]
- IRS4 (110480059): insulin receptor substrate 4 [K07187]
- PIK3CD (110474406): phosphatidylinositol 4,5-bisphosphate 3-kinase catalytic subunit delta isoform isoform X1 [K00922; EC 2.7.1.153]
- PIK3CA (110478031): phosphatidylinositol 4,5-bisphosphate 3-kinase catalytic subunit alpha isoform [K00922; EC 2.7.1.153]
- PIK3CB (110484828): phosphatidylinositol 4,5-bisphosphate 3-kinase catalytic subunit beta isoform [K00922; EC 2.7.1.153]
- PIK3R3 (110469696): phosphatidylinositol 3-kinase regulatory subunit gamma isoform X1 [K02649]
- PIK3R1 (110472594): phosphatidylinositol 3-kinase regulatory subunit alpha isoform X1 [K02649]
- PIK3R2 (110478008): phosphatidylinositol 3-kinase regulatory subunit beta [K02649]
- PDPK1 (110477756): 3-phosphoinositide-dependent protein kinase 1 isoform X1 [K06276; EC 2.7.11.1]
- AKT1 (110469800): RAC-alpha serine/threonine-protein kinase [K04456; EC 2.7.11.1]
- AKT3 (110481679): RAC-gamma serine/threonine-protein kinase isoform X1 [K04456; EC 2.7.11.1]
- PTEN (110474026): phosphatidylinositol 3,4,5-trisphosphate 3-phosphatase and dual-specificity protein phosphatase PTEN [K01110; EC 3.1.3.16, 3.1.3.48, 3.1.3.67]
- HRAS (110484448): GTPase HRas [K02833]
- KRAS (110474885): GTPase KRas isoform X1 [K07827]
- NRAS (110473049): GTPase NRas [K07828]
- MRAS (110468317): ras-related protein M-Ras [K07831]
- RRAS2 (110470110): ras-related protein R-Ras2 [K07830]
- RAF1 (110470647): RAF proto-oncogene serine/threonine-protein kinase isoform X1 [K04366; EC 2.7.11.1]
- MAP2K1 (110482957): dual specificity mitogen-activated protein kinase kinase 1 [K04368; EC 2.7.12.2]
- MAP2K2 (110478470): dual specificity mitogen-activated protein kinase kinase 2 [K04369; EC 2.7.12.2]
- MAPK1 (110481332): mitogen-activated protein kinase 1 [K04371; EC 2.7.11.24]
- HIF1A (110484111): hypoxia-inducible factor 1-alpha [K08268]
- DDIT4 (110477792): DNA damage-inducible transcript 4 protein [K08270]
- TSC2 (110480669): tuberin [K07207]
- TSC1 (110477611): hamartin isoform X1 [K07206]
- 110468706: BCL2/adenovirus E1B 19 kDa protein-interacting protein 3 [K15464]
- BNIP3 (110481461): BCL2/adenovirus E1B 19 kDa protein-interacting protein 3 [K15464]
- RHEB (110484530): GTP-binding protein Rheb [K07208]
- RPTOR (110472422): regulatory-associated protein of mTOR [K07204]
- 110469021: DEP domain-containing mTOR-interacting protein [K20402]
- DEPTOR (110479327): DEP domain-containing mTOR-interacting protein [K20402]
- MTOR (110474443): serine/threonine-protein kinase mTOR isoform X2 [K07203; EC 2.7.11.1]
- MLST8 (110482109): target of rapamycin complex subunit LST8 [K08266]
- RPS6KB1 (110467654): ribosomal protein S6 kinase beta-1 [K04688; EC 2.7.11.1]
- RPS6KB2 (110485073): ribosomal protein S6 kinase beta-2 [K04688; EC 2.7.11.1]
- IGBP1 (110474360): immunoglobulin-binding protein 1 isoform X1 [K17606]
- PPP2CB (110471193): serine/threonine-protein phosphatase 2A catalytic subunit beta isoform [K04382; EC 3.1.3.16]
- PPP2CA (110481080): serine/threonine-protein phosphatase 2A catalytic subunit alpha isoform [K04382; EC 3.1.3.16]
- ULK1 (110478078): serine/threonine-protein kinase ULK1 isoform X1 [K21357; EC 2.7.11.1]
- ULK2 (110467674): serine/threonine-protein kinase ULK2 [K08269; EC 2.7.11.1]
- ATG13 (110472071): autophagy-related protein 13 isoform X1 [K08331]
- ATG101 (110480385): autophagy-related protein 101 [K19730]
- RB1CC1 (110484774): RB1-inducible coiled-coil protein 1 isoform X1 [K17589]
- ATG2B (110481196): autophagy-related protein 2 homolog B isoform X1 [K17906]
- WIPI1 (110473952): WD repeat domain phosphoinositide-interacting protein 1 [K17908]
- WIPI2 (110481050): WD repeat domain phosphoinositide-interacting protein 2 isoform X1 [K17908]
- WDR45B (110473355): WD repeat domain phosphoinositide-interacting protein 3 isoform X1 [K22991]
- WDR45 (110483148): WD repeat domain phosphoinositide-interacting protein 4 [K22991]
- ATG9A (110468355): autophagy-related protein 9A [K17907]
- ATG9B (110475103): LOW QUALITY PROTEIN: autophagy-related protein 9B [K17907]
- SUPT20H (110476724): transcription factor SPT20 homolog isoform X1 [K21245]
- SMCR8 (110481475): guanine nucleotide exchange protein SMCR8 [K23611]
- WDR41 (110471293): WD repeat-containing protein 41 [K23610]
- C9orf72 (110469979): guanine nucleotide exchange factor C9orf72 homolog isoform X1 [K23609]
- RAB8A (110475738): ras-related protein Rab-8A [K07901]
- RAB42 (110469538): ras-related protein Rab-39B [K07925]
- RAB39B (110480109): ras-related protein Rab-39B [K07925]
- SQSTM1 (110482713): sequestosome-1 isoform X1 [K14381]
- TBK1 (110479843): serine/threonine-protein kinase TBK1 isoform X1 [K05410; EC 2.7.11.10]
- TANK (110468369): TRAF family member-associated NF-kappa-B activator isoform X1 [K12650]
- RAB1A (110484883): ras-related protein Rab-1A [K07874]
- 110467892: ras-related GTP-binding protein A [K16185]
- RRAGD (110478746): ras-related GTP-binding protein D [K16186]
- RRAGC (110484293): ras-related GTP-binding protein C [K16186]
- STK11 (110479120): serine/threonine-protein kinase STK11 [K07298; EC 2.7.11.1]
- PRKAA2 (110476829): 5'-AMP-activated protein kinase catalytic subunit alpha-2 isoform X1 [K07198; EC 2.7.11.31]
- PRKAA1 (110482315): 5'-AMP-activated protein kinase catalytic subunit alpha-1 [K07198; EC 2.7.11.31]
- PRKACB (110468859): cAMP-dependent protein kinase catalytic subunit beta isoform X1 [K04345; EC 2.7.11.11]
- PRKCD (110469913): protein kinase C delta type isoform X1 [K06068; EC 2.7.11.13]
- MAPK8 (110475182): mitogen-activated protein kinase 8 isoform X1 [K04440; EC 2.7.11.24]
- MAPK10 (110480954): mitogen-activated protein kinase 10 isoform X1 [K04440; EC 2.7.11.24]
- MAPK9 (110482776): mitogen-activated protein kinase 9 isoform X1 [K04440; EC 2.7.11.24]
- BCL2 (110470703): apoptosis regulator Bcl-2 [K02161]
- BCL2L1 (110468992): bcl-2-like protein 1 [K04570]
- BECN1 (110471822): beclin-1 isoform X1 [K08334]
- NRBF2 (110473174): nuclear receptor-binding factor 2 [K21246]
- PIK3R4 (110477527): phosphoinositide 3-kinase regulatory subunit 4 isoform X1 [K08333; EC 2.7.11.1]
- PIK3C3 (110475063): LOW QUALITY PROTEIN: phosphatidylinositol 3-kinase catalytic subunit type 3 [K00914; EC 2.7.1.137]
- ATG14 (110472715): beclin 1-associated autophagy-related key regulator [K17889]
- AMBRA1 (110472074): activating molecule in BECN1-regulated autophagy protein 1 isoform X1 [K17985]
- TRAF6 (110484454): TNF receptor-associated factor 6 [K03175; EC 2.3.2.27]
- TP53INP2 (110473784): tumor protein p53-inducible nuclear protein 2 [K21247]
- VMP1 (110467656): LOW QUALITY PROTEIN: vacuole membrane protein 1 [K21248]
- STX17 (110469694): syntaxin-17 isoform X1 [K08491]
- UVRAG (110471641): UV radiation resistance-associated gene protein [K21249]
- SH3GLB1 (110468640): endophilin-B1 isoform X1 [K11248]
- RUBCN (110478120): run domain Beclin-1-interacting and cysteine-rich domain-containing protein isoform X1 [K19330]
- CAMKK2 (110471760): calcium/calmodulin-dependent protein kinase kinase 2 [K07359; EC 2.7.11.17]
- MAP3K7 (110478595): mitogen-activated protein kinase kinase kinase 7 isoform X1 [K04427; EC 2.7.11.25]
- ERN1 (110474253): serine/threonine-protein kinase/endoribonuclease IRE1 [K08852; EC 2.7.11.1, 3.1.26.-]
- ERN2 (110479542): serine/threonine-protein kinase/endoribonuclease IRE2 [K08852; EC 2.7.11.1, 3.1.26.-]
- ITPR1 (110469846): inositol 1,4,5-trisphosphate-gated calcium channel ITPR1 isoform X1 [K04958]
- DAPK1 (110471007): death-associated protein kinase 1 isoform X1 [K08803; EC 2.7.11.1]
- 110471576: death-associated protein kinase 2 [K08803; EC 2.7.11.1]
- DAPK3 (110478463): death-associated protein kinase 3 [K08803; EC 2.7.11.1]
- DAPK2 (110479829): death-associated protein kinase 2 [K08803; EC 2.7.11.1]
- HMGB1 (110476748): high mobility group protein B1 [K10802]
- EIF2AK3 (110473310): eukaryotic translation initiation factor 2-alpha kinase 3 [K08860; EC 2.7.11.1]
- EIF2AK4 (110475261): eIF-2-alpha kinase GCN2 isoform X1 [K16196; EC 2.7.11.1]
- EIF2S1 (110473993): eukaryotic translation initiation factor 2 subunit 1 [K03237]
- MTMR3 (110474140): myotubularin-related protein 3 isoform X1 [K18082; EC 3.1.3.48, 3.1.3.64, 3.1.3.95]
- MTMR4 (110475901): myotubularin-related protein 4 isoform X1 [K18082; EC 3.1.3.48, 3.1.3.64, 3.1.3.95]
- MTMR14 (110471253): myotubularin-related protein 14 isoform X1 [K18086; EC 3.1.3.64, 3.1.3.95]
- ZFYVE1 (110472141): zinc finger FYVE domain-containing protein 1 isoform X1 [K17603]
- ATG12 (110479136): ubiquitin-like protein ATG12 [K08336]
- ATG5 (110483716): autophagy protein 5 isoform X1 [K08339]
- ATG16L1 (110478046): autophagy-related protein 16-1 isoform X1 [K17890]
- ATG7 (110470655): ubiquitin-like modifier-activating enzyme ATG7 [K08337]
- ATG10 (110482507): ubiquitin-like-conjugating enzyme ATG10 [K17888]
- ATG3 (110480836): ubiquitin-like-conjugating enzyme ATG3 isoform X1 [K08343]
- CFLAR (110484600): CASP8 and FADD-like apoptosis regulator [K04724]
- 110468521: ras-related protein Rab-33B [K07920]
- RAB33B (110480518): ras-related protein Rab-33B [K07920]
- PRKCQ (110470915): protein kinase C theta type [K18052; EC 2.7.11.13]
- GABARAPL2 (110468747): gamma-aminobutyric acid receptor-associated protein-like 2 [K08341]
- GABARAPL1 (110475218): gamma-aminobutyric acid receptor-associated protein-like 1 [K08341]
- GABARAP (110482133): gamma-aminobutyric acid receptor-associated protein [K08341]
- MAP1LC3C (110468913): microtubule-associated proteins 1A/1B light chain 3C [K10435]
- MAP1LC3B (110474496): microtubule-associated proteins 1A/1B light chain 3B [K10435]
- MAP1LC3A (110479214): microtubule-associated proteins 1A/1B light chain 3A [K10435]
- ATG4C (110477259): cysteine protease ATG4C [K08342; EC 3.4.22.-]
- ATG4B (110478647): cysteine protease ATG4B isoform X2 [K08342; EC 3.4.22.-]
- ATG4A (110480136): cysteine protease ATG4A isoform X1 [K08342; EC 3.4.22.-]
- NBR1 (110471819): next to BRCA1 gene 1 protein isoform X1 [K17987]
- OPTN (110470931): optineurin isoform X1 [K19946]
- TAX1BP1 (110474632): tax1-binding protein 1 isoform X1 [K21347]
- WDFY3 (110476480): WD repeat and FYVE domain-containing protein 3 isoform X1 [K22262]
- UBA52 (110478475): ubiquitin-ribosomal protein eL40 fusion protein [K02927]
- RPS27A (110474341): ubiquitin-ribosomal protein eS31 fusion protein [K02977]
- UBC (110467687): polyubiquitin-B isoform X1 [K08770]
- SNAP29 (110481301): synaptosomal-associated protein 29 [K08509]
- VAMP8 (110478278): vesicle-associated membrane protein 8 [K08512]
- YKT6 (110478292): synaptobrevin homolog YKT6 [K08516]
- STX7 (110476059): syntaxin-7 isoform X1 [K08488]
- EPG5 (110475056): ectopic P granules protein 5 homolog [K23883]
- PLEKHM1 (110475636): pleckstrin homology domain-containing family M member 1 [K23282]
- VPS11 (110470437): vacuolar protein sorting-associated protein 11 homolog [K20179]
- VPS16 (110468725): vacuolar protein sorting-associated protein 16 homolog [K20180]
- VPS18 (110472091): vacuolar protein sorting-associated protein 18 homolog [K20181]
- VPS33A (110478155): vacuolar protein sorting-associated protein 33A [K20182]
- VPS39 (110472116): vam6/Vps39-like protein [K20183]
- VPS41 (110479369): vacuolar protein sorting-associated protein 41 homolog isoform X1 [K20184]
- BIRC6 (110480419): baculoviral IAP repeat-containing protein 6 isoform X1 [K10586; EC 2.3.2.23]
- GORASP2 (110482850): Golgi reassembly-stacking protein 2 [K26797]
- GORASP1 (110484545): Golgi reassembly-stacking protein 1 [K26797]
- RAB7A (110471531): ras-related protein Rab-7a [K07897; EC 3.6.5.2]
- RAB7B (110473080): LOW QUALITY PROTEIN: ras-related protein Rab-7b [K07898]
- LAMP1 (110478765): lysosome-associated membrane glycoprotein 1 [K06528]
- LAMP2 (110480502): lysosome-associated membrane glycoprotein 2 isoform X1 [K06528]
- CTSD (110468643): cathepsin D [K01379; EC 3.4.23.5]
- CTSL (110471009): procathepsin L [K01365; EC 3.4.22.15]
- 110477893: cathepsin L1 [K01365; EC 3.4.22.15]
- CTSB (110481443): cathepsin B [K01363; EC 3.4.22.1]
